# Biosynthesis of type II polyketide products - Limnoglobus roseus
KEGG pathway lrs01057
Organism: Limnoglobus roseus (Prokaryotes > Bacteria > Planctomycetota > Limnoglobus)
Projected from a reference pathway through KEGG orthologs, so not all of it need apply to this organism.
Class: Metabolism > Metabolism of terpenoids and polyketides

Reactions
Tetracycline => Chlortetracycline. Tetracycline + FADH2 + Cl- + Oxygen + H+ <=> Chlortetracycline + FAD + 2 H2O (R11478, EC 1.14.19.49). Catalysed by tetracycline 7-halogenase / FADH2 O2-dependent halogenase: PX52LOC_00381.
7,9,12-Octaketide intermediate 3 => Octaketide bicyclic intermediate. 7,9,12-Octaketide intermediate 3 <=> Octaketide bicyclic intermediate + H2O (R09305, EC 4.-.-.-). Catalysed by cyclase: PX52LOC_01318.
